Riboflavin biosynthesis in Pseudoxanthomonas wuyuanensis

Class: Cofactor biosynthesis. Proteins placed by automatic annotation (unreviewed entries).

Sub-pathway: 2-hydroxy-3-oxobutyl phosphate from D-ribulose 5-phosphate
Step 1 of 1: 3,4-dihydroxy-2-butanone-4-phosphate synthase (EC 4.1.99.12). Genes: ribB (SAMN06296416_10954, A0A286DC91)
  D-ribulose 5-phosphate = (2S)-2-hydroxy-3-oxobutyl phosphate + formate + H(+) [RHEA:18457]

Sub-pathway: 5-amino-6-(D-ribitylamino)uracil from GTP
Step 2 of 4: diaminohydroxyphosphoribosylaminopyrimidine deaminase (EC 3.5.4.26); 5-amino-6-(5-phosphoribosylamino)uracil reductase (EC 1.1.1.193). Genes: SAMN06296416_10950 (A0A286DC92)
  2,5-diamino-6-hydroxy-4-(5-phosphoribosylamino)-pyrimidine + H2O + H(+) = 5-amino-6-(5-phospho-D-ribosylamino)uracil + NH4(+) [RHEA:21868]
  5-amino-6-(5-phospho-D-ribitylamino)uracil + NADP(+) = 5-amino-6-(5-phospho-D-ribosylamino)uracil + NADPH + H(+) [RHEA:17845]

Sub-pathway: riboflavin from 2-hydroxy-3-oxobutyl phosphate and 5-amino-6-(D-ribitylamino)uracil
Step 1 of 2: 6,7-dimethyl-8-ribityllumazine synthase (EC 2.5.1.78). Genes: ribH (SAMN06296416_10955, A0A286DCC4)
  (2S)-2-hydroxy-3-oxobutyl phosphate + 5-amino-6-(D-ribitylamino)uracil = 6,7-dimethyl-8-(1-D-ribityl)lumazine + phosphate + 2 H2O + H(+) [RHEA:26152]
